Galactose metabolism in Lunatimonas lonarensis

Class: Carbohydrate metabolism. Proteins placed by automatic annotation (unreviewed entries).

Member: UDP-glucose 4-epimerase (EC 5.1.3.2). Genes: ADIS_3869 (R7ZNP8)
  UDP-alpha-D-glucose = UDP-alpha-D-galactose [RHEA:22168]
